D-xylose degradation in Paecilomyces variotii

Class: Carbohydrate metabolism. Proteins placed by automatic annotation (unreviewed entries).

Member: D-xylose reductase (NADH) (EC 1.1.1.430); D-xylose reductase [NAD(P)H] (EC 1.1.1.307); D-xylose reductase (NADPH) (EC 1.1.1.431). Genes: C8Q69DRAFT_399681 (A0A443HZ74)
  xylitol + NAD(+) = D-xylose + NADH + H(+) [RHEA:27441]
  xylitol + NADP(+) = D-xylose + NADPH + H(+) [RHEA:27445]
